Photosynthesis > photorespiration > aminotransferase activities
Asparagus officinalis, MapMan bin assignment (PLAZA 5.0)

Identifier: 1.3.3
Parent bin: Photosynthesis > photorespiration
Child terms with annotated genes: Photosynthesis > photorespiration > aminotransferase activities > glutamate-glyoxylate transaminase (1); Photosynthesis > photorespiration > aminotransferase activities > serine-glyoxylate transaminase (2)

Photosynthesis > photorespiration > aminotransferase activities > glutamate-glyoxylate transaminase (1):
evm.TU.AsparagusV1_03.1109.V1.1

Photosynthesis > photorespiration > aminotransferase activities > serine-glyoxylate transaminase (2):
evm.TU.AsparagusV1_05.1510.V1.1, evm.TU.AsparagusV1_01.3298.V1.1
